# Galactose metabolism - Lutibacter profundi
KEGG pathway lut00052
Organism: Lutibacter profundi (Prokaryotes > Bacteria > Bacteroidota > Lutibacter)
Projected from a reference pathway through KEGG orthologs, so not all of it need apply to this organism.
Class: Metabolism > Carbohydrate metabolism

Reactions:
  UDP-alpha-D-galactose <=> UDP-glucose. UDP-glucose <=> UDP-alpha-D-galactose (R00291, EC 5.1.3.2). Catalysed by UDP-glucose 4-epimerase: Lupro_10800.
  D-Tagatose 6-phosphate <=> D-Tagatose 1,6-bisphosphate. D-Tagatose 6-phosphate + ATP <=> D-Tagatose 1,6-bisphosphate + ADP (R03236, EC 2.7.1.11). Catalysed by 6-phosphofructokinase 1: Lupro_12240, Lupro_12660.
  D-Tagatose 6-phosphate <=> D-Tagatose 1,6-bisphosphate. CTP + D-Tagatose 6-phosphate <=> CDP + D-Tagatose 1,6-bisphosphate (R03237, EC 2.7.1.11). Catalysed by 6-phosphofructokinase 1: Lupro_12240, Lupro_12660.
  D-Tagatose 6-phosphate <=> D-Tagatose 1,6-bisphosphate. UTP + D-Tagatose 6-phosphate <=> UDP + D-Tagatose 1,6-bisphosphate (R03238, EC 2.7.1.11). Catalysed by 6-phosphofructokinase 1: Lupro_12240, Lupro_12660.
  D-Tagatose 6-phosphate <=> D-Tagatose 1,6-bisphosphate. ITP + D-Tagatose 6-phosphate <=> IDP + D-Tagatose 1,6-bisphosphate (R03239, EC 2.7.1.11). Catalysed by 6-phosphofructokinase 1: Lupro_12240, Lupro_12660.
  D-Glucose 1-phosphate <=> alpha-D-Glucose 6-phosphate (R00959, EC 5.4.2.2). Catalysed by phosphoglucomutase: Lupro_03945.
